One subsystem of EMBL GEMs Roseivirga spongicola UST030701 084, a genome-scale metabolic model of Roseivirga spongicola UST030701 084: 5 reactions and 12 genes.
The model file names no subsystems; reactions are grouped by the subsystem or pathway that their identifiers have in BiGG, VMH, KEGG or MetaCyc, so a group may be only a fragment of its pathway.

1. Glucose dehydrogenase (ubiquinone-8 as acceptor) (periplasm)
   Ubiquinone-8 [cytosol] + D-Glucose [periplasm] + H2O [periplasm] => Ubiquinol-8 [cytosol] + D-Gluconate [periplasm] + H+ [periplasm]
   Genes: WP_068224220.1

2. NADH dehydrogenase (ubiquinone-8 )
   H+ + NADH + Ubiquinone-8 => NAD+ + Ubiquinol-8  (cytosol)
   Genes: WP_068218050.1

3. NADPH Quinone Reductase (Ubiquinone-8)
   H+ + NADPH + Ubiquinone-8 => NADP+ + Ubiquinol-8  (cytosol)
   Genes: WP_068224946.1

4. QRr
   H+ + NADPH + Ubiquinone => NADP+ + Ubiquinol  (cytosol)
   Genes: WP_068221983.1

5. Thioredoxin reductase (NADPH), EC 1.8.1.9
   H+ + NADPH + Oxidized thioredoxin => NADP+ + Reduced thioredoxin  (cytosol)
   Genes: WP_068215668.1 or WP_068220769.1 or WP_068220810.1 or WP_068222441.1 or WP_068222645.1 or WP_068223532.1 or (WP_068215668.1 and WP_068222645.1) or (WP_068222645.1 and WP_068224415.1) or (WP_068222645.1 and WP_068224633.1)

Subsystem: Oxidative Phosphorylation